Asparagine degradation I

Organism: Dioscorea rotundata
Source: Plant Reactome R-DRO-1119393; GO: obsolete L-asparagine catabolic process via L-aspartate (GO:0033345)

Inferred computationally, by protein orthology, from the curated rice pathway; names of forms and residue numbers follow that pathway's proteins.

Part of: Amino acid catabolism

Steps in order:

(1) Asparaginase
Reaction: H2O + L-Asn => L-Asp + NH3
Takes place in: cytosol
Enzyme or catalyst: asparaginase, asparaginase activity (EC 3.5.1.1)
Where:
  L-Asn = L-asparagine zwitterion
  L-Asp = L-aspartate(1-)
  asparaginase = any of LOC120281172, LOC120257860, LOC120277297, LOC120257667
Next: step 2
Leads on, in another pathway, to: Aspartate aminotransferase (in Aspartate biosynthesis I); Conversion of L-Glu to L-Asp (in Asparagine biosynthesis)

(2) Aspartate aminotransferase
Reaction: L-Asp + 2OG => L-Glu + OA
Takes place in: cytosol
Where:
  2OG = 2-oxoglutarate(2-)
  L-Glu = L-glutamate(1-)
  OA = oxaloacetate(2-)

Members (4): LOC120257667, LOC120257860, LOC120277297, LOC120281172